Cupriavidus gilardii CR3

Carbohydrate-active enzymes of this genome, by CAZy family (locus or protein name [GenBank protein]).
Taxonomy ID: 1267562
Lineage: cellular organisms; Bacteria; Pseudomonadati; Pseudomonadota; Betaproteobacteria; Burkholderiales; Burkholderiaceae; Cupriavidus; Cupriavidus gilardii
Glycoside Hydrolases (GH) in 34 proteins; GlycosylTransferases (GT) in 54 proteins; Carbohydrate Esterases (CE) in 5 proteins; Carbohydrate-Binding Modules (CBM) in 8 proteins

GH2 (1): CR3_2949 (ManB) (fragment) [ALD92137.1]
GH3 (2): CR3_1845 (NagZ) [ALD91058.1]; CR3_4396 (BglX) [ALD93575.1]
GH8 (1): CR3_1798 [ALD91016.1]
GH13 (4): CR3_2018 (TreS) [ALD91229.1]; CR3_2019 (MalZ) [ALD91230.1]; CR3_4210 (TreS) [ALD93392.1]; CR3_4219 (TreY) [ALD93401.1]
GH15 (2): CR3_1329 [ALD90562.1]; CR3_0345 [ALD89601.1]
GH19 (1): CR3_1505 [ALD90737.1]
GH23 (3): CR3_0542 (MltE) [ALD89797.1]; CR3_0161 (SlT) (fragment) [ALD89420.1]; CR3_2379 (MltE) [ALD91588.1]
GH23+CBM50 (1): CR3_1775 (MltE) [ALD90994.1]
GH24 (4): CR3_1555 (fragment) [ALD90784.1]; CR3_4272 [ALD93454.1]; CR3_0674 [ALD89925.1]; CR3_2678 [ALD91870.1]
GH73 (1): CR3_4403 (FlgJ) [ALD93582.1]
GH77 (1): CR3_4213 (MalQ) [ALD93395.1]
GH102 (1): CR3_2441 (MltA) [ALD91644.1]
GH103 (1): CR3_0706 (MltB) [ALD89957.1]
GH104 (1): CR3_1053 [ALD90295.1]
GH176 (1): CR3_4337 [ALD93517.1]
GH186 (2): CR3_4135 (MdoG) [ALD93317.1]; CR3_3530 (MdoG) [ALD92717.1]
GHnc+GH13 (1): CR3_4209 (GlgE) [ALD93391.1]
GT2 (13): CR3_1803 (BcsA) [ALD91021.1]; CR3_2448 (PgaC) [ALD91651.1]; CR3_2960 (fragment) [ALD92148.1]; CR3_4095 [ALD93278.1]; CR3_2000 (WcaA) [ALD91211.1]; CR3_1363 (WcaA) [ALD90596.1]; CR3_2499 [ALD91701.1]; CR3_2969 (WcaE) [ALD92157.1]; CR3_1626 (WcaA) [ALD90852.1]; CR3_3420 [ALD92607.1]; CR3_0731 (WcaA) [ALD89982.1]; CR3_3417 (WcaA) [ALD92604.1]; CR3_0733 (WcaA) (fragment) [ALD89984.1]
GT4 (19): CR3_0838 (RfaG) [ALD90085.1]; CR3_3419 (RfaG) [ALD92606.1]; CR3_0506 [ALD89762.1]; CR3_0509 (WbpZ) [ALD89765.1]; CR3_0517 (RfaG) [ALD89773.1]; CR3_4019 (RfaG) (fragment) [ALD93205.1]; CR3_2966 (WcaI) [ALD92154.1]; CR3_0502 [ALD89758.1]; CR3_2958 (RfaG) [ALD92146.1]; CR3_0504 (RfaG) (fragment) [ALD89760.1]; CR3_2961 (RfaG) [ALD92149.1]; CR3_0499 (RfaG) [ALD89755.1]; CR3_0519 (RfaG) (fragment) [ALD89775.1]; CR3_4336 (RfaG) [ALD93516.1]; CR3_2963 (RfaG) [ALD92151.1]; CR3_0505 (RfaG) (fragment) [ALD89761.1]; CR3_0515 (RfaG) (fragment) [ALD89771.1]; CR3_3424 (RfaG) [ALD92611.1]; CR3_0500 (RfaG) [ALD89756.1]
GT5 (1): CR3_4217 (GlgA) [ALD93399.1]
GT9 (5): CR3_0521 (WaaC) [ALD89777.1]; CR3_3416 [ALD92603.1]; CR3_3418 (RfaF) [ALD92605.1]; CR3_1783 (WaaC) [ALD91001.1]; CR3_2119 (WaaF) [ALD91330.1]
GT19 (1): CR3_1170 (LpxB) [ALD90410.1]
GT20 (1): CR3_0346 (OtsA) [ALD89602.1]
GT21 (1): CR3_3471 [ALD92658.1]
GT28 (1): CR3_2408 (MurG) (fragment) [ALD91616.1]
GT30 (1): CR3_0522 (WaaA) [ALD89778.1]
GT35 (1): CR3_4216 [ALD93398.1]
GT51 (2): CR3_2546 (MrcA) [ALD91747.1]; CR3_2344 (MtgA) [ALD91553.1]
GT83 (2): CR3_4088 (ArnT) (fragment) [ALD93271.1]; CR3_1364 (ArnT) [ALD90597.1]
GT104 (1): CR3_1843 [ALD91056.1]
GT107 (1): CR3_2032 [ALD91243.1]
GT107+GT107 (1): CR3_2031 (KpsC) [ALD91242.1]
GT119 (2): CR3_2409 (FtsW) [ALD91617.1]; CR3_0023 (MrdA) [ALD89283.1]
GT121 (1): CR3_0732 (WaaL) [ALD89983.1]
CE4 (3): CR3_0275 [ALD89533.1]; CR3_0817 [ALD90064.1]; CR3_3026 [ALD92214.1]
CE4+GH153 (1): CR3_2449 (PgaB) [ALD91652.1]
CE11 (1): CR3_2401 (LpxC) [ALD91609.1]
CBM48+GH13 (4): CR3_0108 (GlgX) (fragment) [ALD89367.1]; CR3_4212 (GlgX) [ALD93394.1]; CR3_4211 (GlgB) [ALD93393.1]; CR3_4218 (TreZ) [ALD93400.1]
CBM50 (3): CR3_0952 (NlpD) [ALD90197.1]; CR3_0850 (XkdP) [ALD90097.1]; CR3_1710 (NlpD) [ALD90935.1]